AMP biosynthesis via de novo pathway in Clavibacter tessellarius

Class: Purine metabolism. Proteins placed by automatic annotation (unreviewed entries).

Sub-pathway: AMP from IMP
Step 1 of 2: adenylosuccinate synthase (EC 6.3.4.4). Genes: purA (B5P24_02245, A0A225C857)
  IMP + L-aspartate + GTP = N(6)-(1,2-dicarboxyethyl)-AMP + GDP + phosphate + 2 H(+) [RHEA:15753]
